Pathway: Steroid biosynthesis - Alligator sinensis (Chinese alligator)
KEGG pathway asn00100
Organism: Alligator sinensis (Chinese alligator) (Eukaryotes > Animals > Reptiles > Crocodylia)
Projected from a reference pathway through KEGG orthologs, so not all of it need apply to this organism.
Class: Metabolism > Lipid metabolism

[Cholesterol biosynthesis, FPP => cholesterol (module M00101, complete in this genome)]
(1) trans,trans-Farnesyl diphosphate => Presqualene diphosphate. 2 trans,trans-Farnesyl diphosphate <=> Diphosphate + Presqualene diphosphate (R00702, EC 2.5.1.21). Catalysed by farnesyl-diphosphate farnesyltransferase: 102368591, 102380768, 102385901.
(2) Presqualene diphosphate => Squalene. Presqualene diphosphate + NADPH + H+ <=> Diphosphate + Squalene + NADP+ (R02872, EC 2.5.1.21). Catalysed by farnesyl-diphosphate farnesyltransferase: 102368591, 102380768, 102385901.
(3) Squalene => (S)-2,3-Epoxysqualene. Squalene + Oxygen + [Reduced NADPH---hemoprotein reductase] <=> (S)-2,3-Epoxysqualene + [Oxidized NADPH---hemoprotein reductase] + H2O (R02874, EC 1.14.14.17). Catalysed by squalene monooxygenase: SQLE (102368291).
(4) (S)-2,3-Epoxysqualene <=> Lanosterol (R03199, EC 5.4.99.7). Catalysed by lanosterol synthase: LSS (102375533).
(5) Lanosterol => 4,4-Dimethyl-5alpha-cholesta-8,14,24-trien-3beta-ol. Lanosterol + 3 [Reduced NADPH---hemoprotein reductase] + 3 Oxygen <=> 4,4-Dimethyl-5alpha-cholesta-8,14,24-trien-3beta-ol + Formate + 3 [Oxidized NADPH---hemoprotein reductase] + 4 H2O (R05640, EC 1.14.14.154). Catalysed by sterol 14alpha-demethylase: 102386214.
(6) 4,4-Dimethyl-5alpha-cholesta-8,14,24-trien-3beta-ol => 14-Demethyllanosterol. 14-Demethyllanosterol + NADP+ <=> 4,4-Dimethyl-5alpha-cholesta-8,14,24-trien-3beta-ol + NADPH + H+ (R05639, EC 1.3.1.70). Catalysed by Delta14-sterol reductase: TM7SF2 (102376249); Delta14-sterol reductase (lamin-B receptor): LBR (102370446).
(7) 14-Demethyllanosterol => 4alpha-Methylzymosterol-4-carboxylate. 14-Demethyllanosterol + 6 Ferrocytochrome b5 + 3 Oxygen + 6 H+ <=> 4alpha-Methylzymosterol-4-carboxylate + 6 Ferricytochrome b5 + 4 H2O (R07509, EC 1.14.18.9). Catalysed by methylsterol monooxygenase: MSMO1 (102373382).
(8) 4alpha-Methylzymosterol-4-carboxylate => 3-Keto-4-methylzymosterol. 4alpha-Methylzymosterol-4-carboxylate + NADP+ <=> 3-Keto-4-methylzymosterol + NADPH + H+ + CO2 (R07494, EC 1.1.1.170). Catalysed by sterol-4alpha-carboxylate 3-dehydrogenase (decarboxylating): NSDHL (102383140).
(9) 3-Keto-4-methylzymosterol => 4alpha-Methylzymosterol. 3-Keto-4-methylzymosterol + NADPH + H+ <=> 4alpha-Methylzymosterol + NADP+ (R07495, EC 1.1.1.270). Catalysed by 17beta-estradiol 17-dehydrogenase / 3beta-hydroxysteroid 3-dehydrogenase: HSD17B7 (102374189).
(10) 4alpha-Methylzymosterol => 4alpha-Carboxy-5alpha-cholesta-8,24-dien-3beta-ol. 4alpha-Methylzymosterol + 6 Ferrocytochrome b5 + 3 Oxygen + 6 H+ <=> 4alpha-Carboxy-5alpha-cholesta-8,24-dien-3beta-ol + 6 Ferricytochrome b5 + 4 H2O (R12403, EC 1.14.18.9). Catalysed by methylsterol monooxygenase: MSMO1.
(11) 4alpha-Carboxy-5alpha-cholesta-8,24-dien-3beta-ol => Zymosterone. 4alpha-Carboxy-5alpha-cholesta-8,24-dien-3beta-ol + NADP+ <=> Zymosterone + NADPH + H+ + CO2 (R12404, EC 1.1.1.170). Catalysed by sterol-4alpha-carboxylate 3-dehydrogenase (decarboxylating): NSDHL.
(12) Zymosterone => Zymosterol. Zymosterone + NADPH + H+ <=> Zymosterol + NADP+ (R12405, EC 1.1.1.270). Catalysed by 17beta-estradiol 17-dehydrogenase / 3beta-hydroxysteroid 3-dehydrogenase: HSD17B7.
(13) Zymosterol <=> 5alpha-Cholest-8-en-3beta-ol. Zymosterol + NADPH + H+ <=> 5alpha-Cholest-8-en-3beta-ol + NADP+ (R07498, EC 1.3.1.72). Catalysed by Delta24-sterol reductase: DHCR24 (102381399).
(14) 5alpha-Cholest-8-en-3beta-ol => Lathosterol. Lathosterol <=> 5alpha-Cholest-8-en-3beta-ol (R03353, EC 5.3.3.5). Catalysed by cholestenol Delta-isomerase: EBP (102379953).
(15) Lathosterol => 7-Dehydrocholesterol. Lathosterol + 2 Ferrocytochrome b5 + Oxygen + 2 H+ <=> 7-Dehydrocholesterol + 2 Ferricytochrome b5 + 2 H2O (R07215, EC 1.14.19.20). Catalysed by Delta7-sterol 5-desaturase: SC5D (102385911).
(16) 7-Dehydrocholesterol => Cholesterol. Cholesterol + NAD+ <=> 7-Dehydrocholesterol + NADH + H+ (R01451, EC 1.3.1.21). Catalysed by 7-dehydrocholesterol reductase: DHCR7 (102380697). Alternatively: Cholesterol + NADP+ <=> 7-Dehydrocholesterol + NADPH + H+ (R01456, EC 1.3.1.21). Catalysed by 7-dehydrocholesterol reductase: DHCR7.

[Cholecalciferol biosynthesis (module M00103, complete in this genome)]
(1) 7-Dehydrocholesterol => Vitamin D3. 7-Dehydrocholesterol + hn <=> Vitamin D3 (R03311). Non-enzymatic.
(2) Vitamin D3 => Calcidiol. Calcidiol + [Oxidized NADPH---hemoprotein reductase] + H2O <=> Vitamin D3 + [Reduced NADPH---hemoprotein reductase] + Oxygen (R03611, EC 1.14.14.24). Catalysed by vitamin D 25-hydroxylase: 102371536.
(3) Calcidiol => Calcitriol. Calcidiol + 2 Reduced adrenal ferredoxin + 2 H+ + Oxygen <=> Calcitriol + Oxidized adrenal ferredoxin + H2O (R03610, EC 1.14.15.18). Catalysed by calcidiol 1-monooxygenase (25-hydroxyvitamin D3 1alpha-hydroxylase): 102386966.

[Further reactions]
  Obtusifoliol => 4alpha-Methyl-5alpha-ergosta-8,14,24(28)-trien-3beta-ol. Obtusifoliol + 3 [Reduced NADPH---hemoprotein reductase] + 3 Oxygen <=> 4alpha-Methyl-5alpha-ergosta-8,14,24(28)-trien-3beta-ol + Formate + 3 [Oxidized NADPH---hemoprotein reductase] + 4 H2O (R05731, EC 1.14.14.154). Catalysed by sterol 14alpha-demethylase: 102386214.
  4alpha-Methyl-5alpha-ergosta-8,14,24(28)-trien-3beta-ol => 4alpha-Methylfecosterol. 4alpha-Methyl-5alpha-ergosta-8,14,24(28)-trien-3beta-ol + NADPH + H+ <=> 4alpha-Methylfecosterol + NADP+ (R07483, EC 1.3.1.70). Catalysed by Delta14-sterol reductase: TM7SF2.
  4alpha-Methylfecosterol <=> 24-Methylenelophenol (R07484, EC 5.3.3.5). Catalysed by cholestenol Delta-isomerase: EBP.
  Delta7-Avenasterol => 5-Dehydroavenasterol. Delta7-Avenasterol + 2 Ferrocytochrome b5 + Oxygen + 2 H+ <=> 5-Dehydroavenasterol + 2 Ferricytochrome b5 + 2 H2O (R07486, EC 1.14.19.20). Catalysed by Delta7-sterol 5-desaturase: SC5D.
  5-Dehydroavenasterol <=> Isofucosterol (R07487, EC 1.3.1.21). Catalysed by 7-dehydrocholesterol reductase: DHCR7.
  Isofucosterol => beta-Sitosterol. Isofucosterol + NADPH + H+ <=> beta-Sitosterol + NADP+ (R07488, EC 1.3.1.-). Catalysed by Delta24-sterol reductase: DHCR24.
  Episterol => 5-Dehydroepisterol. Episterol + 2 Ferrocytochrome b5 + Oxygen + 2 H+ <=> 5-Dehydroepisterol + 2 Ferricytochrome b5 + 2 H2O (R07491, EC 1.14.19.20). Catalysed by Delta7-sterol 5-desaturase: SC5D.
  5-Dehydroepisterol <=> 24-Methylenecholesterol (R07492, EC 1.3.1.21). Catalysed by 7-dehydrocholesterol reductase: DHCR7.
  24-Methylenecholesterol => Campesterol. 24-Methylenecholesterol + NADPH + H+ <=> Campesterol + NADP+ (R07493, EC 1.3.1.-). Catalysed by Delta24-sterol reductase: DHCR24.
  Episterol => 5,7,24(28)-Ergostatrienol. Episterol + 2 Ferrocytochrome b5 + Oxygen + 2 H+ <=> 5,7,24(28)-Ergostatrienol + 2 Ferricytochrome b5 + 2 H2O (R07505). Catalysed by Delta7-sterol 5-desaturase: SC5D.
  24-Methylenecholesterol => 24-epi-Campesterol. 24-Methylenecholesterol + NADPH + H+ <=> 24-epi-Campesterol + NADP+ (R11096, EC 1.3.1.-). Catalysed by Delta24-sterol reductase: DHCR24.
  Lanosterol <=> 24,25-Dihydrolanosterol. Lanosterol + NADPH + H+ <=> 24,25-Dihydrolanosterol + NADP+ (R03689, EC 1.3.1.72). Catalysed by Delta24-sterol reductase: DHCR24.
  Lanosterol => 4,4-Dimethyl-5alpha-cholesta-8,14,24-trien-3beta-ol. Lanosterol + 6 Reduced ferredoxin + 6 H+ + 3 Oxygen <=> 4,4-Dimethyl-5alpha-cholesta-8,14,24-trien-3beta-ol + Formate + 6 Oxidized ferredoxin + 4 H2O (R12323, EC 1.14.15.36). Catalysed by sterol 14alpha-demethylase: 102386214.
  14-Demethyllanosterol <=> 4,4-Dimethyl-5alpha-cholesta-8-en-3beta-ol. 14-Demethyllanosterol + NADPH + H+ <=> 4,4-Dimethyl-5alpha-cholesta-8-en-3beta-ol + NADP+ (R07499, EC 1.3.1.72). Catalysed by Delta24-sterol reductase: DHCR24.
  Zymosterol <=> 5alpha-Cholesta-7,24-dien-3beta-ol (R04804, EC 5.3.3.5). Catalysed by cholestenol Delta-isomerase: EBP.
  7-Dehydrodesmosterol <=> 7-Dehydrocholesterol. 7-Dehydrodesmosterol + NADPH + H+ <=> 7-Dehydrocholesterol + NADP+ (R07507, EC 1.3.1.72). Catalysed by Delta24-sterol reductase: DHCR24.
  Lathosterol <=> 5alpha-Cholesta-7,24-dien-3beta-ol. Lathosterol + NADP+ <=> 5alpha-Cholesta-7,24-dien-3beta-ol + NADPH + H+ (R05703, EC 1.3.1.72). Catalysed by Delta24-sterol reductase: DHCR24.
  Cholesterol <=> Desmosterol. Cholesterol + NADP+ <=> Desmosterol + H+ + NADPH (R01457, EC 1.3.1.72). Catalysed by Delta24-sterol reductase: DHCR24.
  Cholesterol <=> Cholesterol ester. Acyl-CoA + Cholesterol <=> CoA + Cholesterol ester (R01461, EC 2.3.1.26). Catalysed by sterol O-acyltransferase: SOAT1 (102373020), 102378548, 102379056.
  Cholesterol ester => Cholesterol. Cholesterol ester + H2O <=> Cholesterol + Fatty acid (R01462, EC 3.1.1.13). Catalysed by lysosomal acid lipase/cholesteryl ester hydrolase: 102371667, 102373245, 102373494, 102374496, 102375971, 102376960; bile salt-stimulated lipase: CEL (102368057).
  Calcidiol => Secalciferol. Calcidiol + 2 Reduced adrenal ferredoxin + 2 H+ + Oxygen <=> Secalciferol + 2 Oxidized adrenal ferredoxin + H2O (R09516, EC 1.14.15.16). Catalysed by vitamin D3 24-hydroxylase: 102382614.
  Calcitriol => Calcitetrol. Calcitriol + 2 Reduced adrenal ferredoxin + 2 H+ + Oxygen <=> Calcitetrol + 2 Oxidized adrenal ferredoxin + H2O (R09515, EC 1.14.15.16). Catalysed by vitamin D3 24-hydroxylase: 102382614.

[Modules complete in this genome]
  Cholecalciferol biosynthesis (M00103)
  Cholesterol biosynthesis, FPP => cholesterol (M00101)
